L-methionine biosynthesis via de novo pathway in Arboricoccus pini

Class: Amino-acid biosynthesis. Proteins placed by automatic annotation (unreviewed entries).

Sub-pathway: L-homocysteine from O-succinyl-L-homoserine
Step 1 of 1. Genes: metZ (SAMN07250955_102185, A0A212QPX2)
  O-succinyl-L-homoserine + hydrogen sulfide = L-homocysteine + succinate [RHEA:27826]

Sub-pathway: L-homoserine from L-aspartate
Step 1 of 3: aspartate kinase (EC 2.7.2.4). Genes: SAMN07250955_104233 (A0A212QZX7)
  L-aspartate + ATP = 4-phospho-L-aspartate + ADP [RHEA:23776]
Step 2 of 3: aspartate-semialdehyde dehydrogenase (EC 1.2.1.11). Genes: asd (SAMN07250955_102102, A0A212QNU4)
  L-aspartate 4-semialdehyde + phosphate + NADP(+) = 4-phospho-L-aspartate + NADPH + H(+) [RHEA:24284]

Sub-pathway: L-methionine from L-homocysteine (MetE route)
Step 1 of 1: 5-methyltetrahydropteroyltriglutamate--homocysteine S-methyltransferase (EC 2.1.1.14). Genes: metE (SAMN07250955_109117, A0A212RJQ6)
  5-methyltetrahydropteroyltri-L-glutamate + L-homocysteine = tetrahydropteroyltri-L-glutamate + L-methionine [RHEA:21196]

Sub-pathway: L-methionine from L-homocysteine (MetH route)
Step 1 of 1: methionine synthase (EC 2.1.1.13). Genes: SAMN07250955_1028 (A0A212QMQ7)
  (6S)-5-methyl-5,6,7,8-tetrahydrofolate + L-homocysteine = (6S)-5,6,7,8-tetrahydrofolate + L-methionine [RHEA:11172]

Sub-pathway: O-acetyl-L-homoserine from L-homoserine
Step 1 of 1: homoserine O-acetyltransferase (EC 2.3.1.31). Genes: metAA (SAMN07250955_101440, A0A212Q5X5)
  L-homoserine + acetyl-CoA = O-acetyl-L-homoserine + CoA [RHEA:13701]

Not placed at a step:
Other members. Genes: SAMN07250955_103330 (A0A212QUT0)
